L-threonine biosynthesis in Roseivivax isoporae LMG 25204

Class: Amino-acid biosynthesis. Proteins placed by automatic annotation (unreviewed entries).

Sub-pathway: L-threonine from L-aspartate
Step 1 of 5: aspartate kinase (EC 2.7.2.4). Genes: RISW2_16535 (X7F2L0)
  L-aspartate + ATP = 4-phospho-L-aspartate + ADP [RHEA:23776]
Step 2 of 5: aspartate-semialdehyde dehydrogenase (EC 1.2.1.11). Genes: asd (RISW2_11845, X7F4A6)
  L-aspartate 4-semialdehyde + phosphate + NADP(+) = 4-phospho-L-aspartate + NADPH + H(+) [RHEA:24284]
Step 5 of 5: threonine synthase (EC 4.2.3.1). Genes: RISW2_00900 (X7FDT9)
  O-phospho-L-homoserine + H2O = L-threonine + phosphate [RHEA:10840]

Not placed at a step:
Other members. Genes: RISW2_04760 (X7F9P2)
